Cyanoamino acid metabolism - Cytobacillus firmus
KEGG pathway cfir00460
Organism: Cytobacillus firmus (Prokaryotes > Bacteria > Bacilli > Cytobacillus)
Genes are placed on KEGG's reference pathway by orthology. The organism may not use every step.
Class: Metabolism > Metabolism of other amino acids

[Reactions]
* L-Asparagine => L-Aspartate. L-Asparagine + H2O <=> L-Aspartate + Ammonia (R00485, EC 3.5.1.1). Catalysed by L-asparaginase: NAF01_17690.
* 3-Cyano-L-alanine => gamma-Glutamyl-beta-cyanoalanine. 3-Cyano-L-alanine + L-Glutamate <=> gamma-Glutamyl-beta-cyanoalanine + H2O (R03970, EC 2.3.2.2). Catalysed by gamma-glutamyltranspeptidase / glutathione hydrolase: ggt (NAF01_05045), ggt (NAF01_05360), ggt (NAF01_13835), NAF01_22450.
* 3-Aminopropiononitrile => gamma-Glutamyl-beta-aminopropiononitrile. 3-Aminopropiononitrile + L-Glutamate <=> gamma-Glutamyl-beta-aminopropiononitrile + H2O (R03971, EC 2.3.2.2). Catalysed by gamma-glutamyltranspeptidase / glutathione hydrolase: ggt, NAF01_22450.
* Glycine <=> L-Serine. 5,10-Methylenetetrahydrofolate + Glycine + H2O <=> Tetrahydrofolate + L-Serine (R00945, EC 2.1.2.1). Catalysed by glycine hydroxymethyltransferase: NAF01_23860.

[Compounds on the reference map, across all species]
Ammonia; Glycine; L-Aspartate; L-Serine; L-Phenylalanine; L-Tyrosine; L-Cysteine; L-Asparagine; L-Valine; Glutamate; L-Isoleucine; Formamide; Mandelonitrile; Prunasin; Hydrogen cyanide; Alanine; Linamarin; 3-Cyano-L-alanine; Acetone cyanohydrin; N-Hydroxy-L-tyrosine; (E)-2-Methylpropanal oxime; (S)-4-Hydroxymandelonitrile; (E)-4-Hydroxyphenylacetaldoxime; Dhurrin; 3-Aminopropiononitrile; gamma-Glutamyl-beta-cyanoalanine; alpha-Aminopropiononitrile; gamma-Amino-gamma-cyanobutanoate; gamma-Glutamyl-beta-aminopropiononitrile; Amygdalin; Lotaustralin; N,N-Dihydroxy-L-tyrosine; Phenylacetonitrile; (Z)-Phenylacetaldehyde oxime; (2R)-2-Hydroxy-2-methylbutanenitrile; (E)-2-Methylbutanal oxime; N-Hydroxy-L-phenylalanine; (E)-Phenylacetaldoxime; N,N-Dihydroxy-L-phenylalanine; N-Hydroxy-L-isoleucine; N,N-Dihydroxy-L-isoleucine; (Z)-2-Methylbutanal oxime; N-Hydroxy-L-valine; N,N-Dihydroxy-L-valine; (Z)-2-Methylpropanal oxime

[Related pathways]
* Alanine, aspartate and glutamate metabolism; Glycine, serine and threonine metabolism; Cysteine and methionine metabolism; Valine, leucine and isoleucine biosynthesis; Tyrosine metabolism; Phenylalanine metabolism; beta-Alanine metabolism; Selenocompound metabolism; D-Amino acid metabolism; Glutathione metabolism; Nitrogen metabolism
